L-methionine biosynthesis via salvage pathway in Natranaerovirga hydrolytica

Class: Amino-acid biosynthesis. Proteins placed by automatic annotation (unreviewed entries).

Other members. Genes: EDC19_2808 (A0A4R1M7D1)
